# Pag.A01G002374.9.v3.1
Organism: Populus alba x Populus glandulosa

Receptors in cell-cell communication lists:
1. Pag.A02G001982.2.v3.1: listed by PlantPhoneDB; from orthologs
2. Pag.A02G001982.3.v3.1: listed by PlantPhoneDB; from orthologs
3. Pag.A02G002011.1.v3.1: listed by PlantPhoneDB; from orthologs
4. Pag.A10G000540.3.v3.1: listed by PlantPhoneDB; from orthologs
5. Pag.A10G000540.4.v3.1: listed by PlantPhoneDB; from orthologs
6. Pag.A10G001393.1.v3.1: listed by PlantPhoneDB; from orthologs
7. Pag.B01G000481.1.v3.1: listed by PlantPhoneDB; from orthologs
8. Pag.B01G000481.2.v3.1: listed by PlantPhoneDB; from orthologs
9. Pag.B01G000494.1.v3.1: listed by PlantPhoneDB; from orthologs
10. Pag.B05G001361.1.v3.1: listed by PlantPhoneDB; from orthologs
11. Pag.B06G002012.1.v3.1: listed by PlantPhoneDB; from orthologs
12. Pag.B10G000835.9.v3.1: listed by PlantPhoneDB; from orthologs